# Ubiquinone and other terpenoid-quinone biosynthesis - Corallococcus macrosporus HW-1
KEGG pathway mfu00130
Organism: Corallococcus macrosporus HW-1 (Prokaryotes > Bacteria > Myxococcota > Corallococcus)
Genes are placed on KEGG's reference pathway by orthology. The organism may not use every step.
Class: Metabolism > Metabolism of cofactors and vitamins

Ubiquinone (UQ), also called coenzyme Q, and plastoquinone (PQ) are electron carriers in oxidative phosphorylation and photosynthesis, respectively. The quinoid nucleus of ubiquinone is derived from the shikimate pathway; 4-hydroxybenzoate is directly formed from chorismate in bacteria, while it can be formed from either chorismate or tyrosine in yeast. The following biosynthesis of terpenoid moiety involves reactions of prenylation, decarboxylation, and three hydroxylations alternating with three methylations. The order of these reactions are somewhat different between bacteria and yeast. Phylloquinone (vitamin K1), menaquinone (vitamin K2), and tocopherol (vitamin E) are fat-soluble vitamins. Phylloquinone is a compound present in all photosynthetic plants serving as a cofactor for photosystem I-mediated electron transport. Menaquinone is an obligatory component of the electron-transfer pathway in bacteria.

## Menaquinone biosynthesis, chorismate (+ polyprenyl-PP) => menaquinol (module M00116, partly present)
1) Chorismate <=> Isochorismate (R01717, EC 5.4.4.2). Catalysed by isochorismate synthase: LILAB_26320; menaquinone-specific isochorismate synthase: LILAB_25605.
2) Isochorismate => 2-Succinyl-5-enolpyruvyl-6-hydroxy-3-cyclohexene-1-carboxylate. Isochorismate + 2-Oxoglutarate <=> 2-Succinyl-5-enolpyruvyl-6-hydroxy-3-cyclohexene-1-carboxylate + CO2 (R08165, EC 2.2.1.9). Catalysed by 2-succinyl-5-enolpyruvyl-6-hydroxy-3-cyclohexene-1-carboxylate synthase: LILAB_25610.
3) 2-Succinyl-5-enolpyruvyl-6-hydroxy-3-cyclohexene-1-carboxylate => (1R,6R)-6-Hydroxy-2-succinylcyclohexa-2,4-diene-1-carboxylate. 2-Succinyl-5-enolpyruvyl-6-hydroxy-3-cyclohexene-1-carboxylate <=> (1R,6R)-6-Hydroxy-2-succinylcyclohexa-2,4-diene-1-carboxylate + Pyruvate (R08166, EC 4.2.99.20). Catalysed by 2-succinyl-6-hydroxy-2,4-cyclohexadiene-1-carboxylate synthase: LILAB_25615.
4) (1R,6R)-6-Hydroxy-2-succinylcyclohexa-2,4-diene-1-carboxylate => 2-Succinylbenzoate. 2-Succinylbenzoate + H2O <=> (1R,6R)-6-Hydroxy-2-succinylcyclohexa-2,4-diene-1-carboxylate (R04031, EC 4.2.1.113). Catalysed by o-succinylbenzoate synthase: LILAB_25625.
5) 2-Succinylbenzoate => 2-Succinylbenzoyl-CoA. ATP + 2-Succinylbenzoate + CoA <=> AMP + Diphosphate + 2-Succinylbenzoyl-CoA (R04030, EC 6.2.1.26). Catalysed by o-succinylbenzoate---CoA ligase: LILAB_25630.
6) 2-Succinylbenzoyl-CoA <=> 1,4-Dihydroxy-2-naphthoyl-CoA. 2-Succinylbenzoyl-CoA <=> 1,4-Dihydroxy-2-naphthoyl-CoA + H2O (R07263, EC 4.1.3.36). Catalysed by naphthoate synthase: LILAB_23540.
7) 1,4-Dihydroxy-2-naphthoyl-CoA => 1,4-Dihydroxy-2-naphthoate. Reaction R07262. No gene is listed for this step.
8) 1,4-Dihydroxy-2-naphthoate + all-trans-Polyprenyl diphosphate => Demethylmenaquinol. all-trans-Polyprenyl diphosphate + 1,4-Dihydroxy-2-naphthoate <=> Demethylmenaquinol + Diphosphate + CO2 (R10757, EC 2.5.1.74). Catalysed by 1,4-dihydroxy-2-naphthoate polyprenyltransferase: LILAB_25620.
9) Demethylmenaquinol => Menaquinol. Demethylmenaquinol + S-Adenosyl-L-methionine <=> Menaquinol + S-Adenosyl-L-homocysteine (R09736, EC 2.1.1.163). Catalysed by demethylmenaquinone methyltransferase / 2-methoxy-6-polyprenyl-1,4-benzoquinol methylase: LILAB_25595.

## Further reactions
* 2-Methoxy-6-all-trans-polyprenyl-1,4-benzoquinol => 5-Methoxy-2-methyl-3-(all-trans-polyprenyl)benzene-1,4-diol. S-Adenosyl-L-methionine + 2-Methoxy-6-all-trans-polyprenyl-1,4-benzoquinol <=> S-Adenosyl-L-homocysteine + 5-Methoxy-2-methyl-3-(all-trans-polyprenyl)benzene-1,4-diol (R09737, EC 2.1.1.201). Catalysed by demethylmenaquinone methyltransferase / 2-methoxy-6-polyprenyl-1,4-benzoquinol methylase: LILAB_25595.
* 3-(4-Hydroxyphenyl)pyruvate => Homogentisate. 3-(4-Hydroxyphenyl)pyruvate + Oxygen <=> Homogentisate + CO2 (R02521, EC 1.13.11.27). Catalysed by 4-hydroxyphenylpyruvate dioxygenase: LILAB_21625.
* 2-Polyprenyl-6-methoxy-1,4-benzoquinone + S-Adenosyl-L-methionine <=> 2-Polyprenyl-3-methyl-6-methoxy-1,4-benzoquinone + S-Adenosyl-L-homocysteine (R08774). Catalysed by demethylmenaquinone methyltransferase / 2-methoxy-6-polyprenyl-1,4-benzoquinol methylase: LILAB_25595.

## Compounds on the reference map, across all species
L-Tyrosine; 4-Hydroxybenzoate; p-Coumaroyl-CoA; Chorismate; Geranyl diphosphate; Geranylgeranyl diphosphate; Ubiquinol; trans-Cinnamate; Homogentisate; 4-Coumarate; Menaquinone; Isochorismate; 3-(4-Hydroxyphenyl)pyruvate; Phylloquinone; alpha-Tocopherol; gamma-Tocopherol; 2-Succinylbenzoate; 4-Hydroxybenzoyl-CoA; 2-Succinylbenzoyl-CoA; Phylloquinol; 1,4-Dihydroxy-2-naphthoate; (R)-3-(4-Hydroxyphenyl)lactate; 4-(beta-D-Glucosyloxy)benzoate; all-trans-Nonaprenyl diphosphate; Phytyl diphosphate; 2-Polyprenylphenol; (1R,6R)-6-Hydroxy-2-succinylcyclohexa-2,4-diene-1-carboxylate; Menaquinol; all-trans-Polyprenyl diphosphate; 4-Hydroxy-3-polyprenylbenzoate; Vitamin K1 epoxide; Spirodilactone; Geranylhydroquinone; 2-Phytyl-1,4-naphthoquinone; delta-Tocopherol; beta-Tocopherol; alpha-Tocotrienol; beta-Tocotrienol; gamma-Tocotrienol; delta-Tocotrienol; 1,4-Dihydroxy-2-naphthoyl-CoA; 2-Methyl-6-phytylquinol; 2,3-Dimethyl-5-phytylquinol; 2-Succinyl-5-enolpyruvyl-6-hydroxy-3-cyclohexene-1-carboxylate; Plastoquinol-9; Futalosine; Dehypoxanthine futalosine; Cyclic dehypoxanthine futalosine; 1,4-Dihydroxy-6-naphthoate; Shikonin; 2-Polyprenyl-6-hydroxyphenol; 2-Polyprenyl-6-methoxyphenol; 3,4-Dihydroxy-5-polyprenylbenzoate; 3-Methoxy-4-hydroxy-5-polyprenylbenzoate; 2-Methyl-6-solanyl-1,4-benzoquinol; Geranyl-hydroxybenzoate; 3''-Hydroxy-geranylhydroquinone; Deoxyshikonin; Dihydroechinofuran; Dihydroshikonofuran; Demethylmenaquinol; 2-Methoxy-6-all-trans-polyprenyl-1,4-benzoquinol; 5-Methoxy-2-methyl-3-(all-trans-polyprenyl)benzene-1,4-diol; 2,3-Epoxymenaquinone; 6-Geranylgeranyl-2-methylbenzene-1,4-diol; 6-Geranylgeranyl-2,3-dimethylbenzene-1,4-diol; 3-[(1-Carboxyvinyl)oxy]benzoate; 6-Amino-6-deoxyfutalosine; Demethylphylloquinol; 3-Demethylubiquinol; 2-Carboxy-1,4-naphthoquinone

## Related pathways
* Oxidative phosphorylation; Phenylalanine, tyrosine and tryptophan biosynthesis; Terpenoid backbone biosynthesis
